One subsystem of EMBL GEMs Maricaulis salignorans DSM 16077, a genome-scale metabolic model of Maricaulis salignorans DSM 16077: 6 reactions and 6 genes.
The model file names no subsystems; reactions are grouped by the subsystem or pathway that their identifiers have in BiGG, VMH, KEGG or MetaCyc, so a group may be only a fragment of its pathway.

reaction | equation | compartment | EC | gene rule | PMID
Alanine racemase | L-Alanine ⇌ D-Alanine | cytosol | 5.1.1.1 | WP_091770154.1 | -
D-Amino acid dehydrogenase | D-Alanine + FAD + H2O → FADH2 + Ammonium + Pyruvate | cytosol | 1.4.99.1 | WP_091769835.1 | -
L-alanine transaminase | 2-Oxoglutarate + L-Alanine ⇌ L-Glutamate + Pyruvate | cytosol | 2.6.1.2 | WP_091771936.1 | -
Aspartate transaminase | 2-Oxoglutarate + L-Aspartate ⇌ L-Glutamate + Oxaloacetate | cytosol | 2.6.1.1 | WP_091769309.1 | -
L-asparaginase | L-Asparagine + H2O → L-Aspartate + Ammonium | cytosol | 3.5.1.38 | WP_091771825.1 | -
L-aspartate oxidase | L-Aspartate + H2O + O2 → Hydrogen peroxide + Ammonium + Oxaloacetate | cytosol | 1.4.3.2 | WP_091766050.1 | -

Genes: WP_091770154.1, WP_091771936.1, WP_091771825.1, WP_091766050.1, WP_091769309.1, WP_091769835.1

Subsystem: Alanine and Aspartate Metabolism